# One carbon pool by folate - Streptococcus ruminantium
KEGG pathway srq00670
Organism: Streptococcus ruminantium (Prokaryotes > Bacteria > Bacilli > Streptococcus)
Derived from the reference map by orthology, which does not show that the pathway is active here.
Class: Metabolism > Metabolism of cofactors and vitamins

C1-unit interconversion, prokaryotes (module M00140, complete in this genome)
Step 1: Tetrahydrofolate <=> 5,10-Methylenetetrahydrofolate. 5,10-Methylenetetrahydrofolate + Glycine + H2O <=> Tetrahydrofolate + L-Serine (R00945, EC 2.1.2.1). Catalysed by glycine hydroxymethyltransferase: SR187_5760, SR187_5145.
Step 2: 5,10-Methylenetetrahydrofolate <=> 5,10-Methenyltetrahydrofolate. 5,10-Methylenetetrahydrofolate + NADP+ <=> 5,10-Methenyltetrahydrofolate + NADPH (R01220, EC 1.5.1.5). Catalysed by methylenetetrahydrofolate dehydrogenase (NADP+) / methenyltetrahydrofolate cyclohydrolase: SR187_2430.
Step 3: 5,10-Methenyltetrahydrofolate <=> 10-Formyltetrahydrofolate. 5,10-Methenyltetrahydrofolate + H2O <=> 10-Formyltetrahydrofolate + H+ (R01655, EC 3.5.4.9). Catalysed by methylenetetrahydrofolate dehydrogenase (NADP+) / methenyltetrahydrofolate cyclohydrolase: SR187_2430.
Step 4: 10-Formyltetrahydrofolate <=> Tetrahydrofolate. Tetrahydrofolate + Formate + ATP <=> ADP + Orthophosphate + 10-Formyltetrahydrofolate (R00943, EC 6.3.4.3). Catalysed by formate--tetrahydrofolate ligase: SR187_5690.

Further reactions
* 5,10-Methylenetetrahydrofolate <=> Dihydrofolate. dUMP + 5,10-Methylenetetrahydrofolate <=> Dihydrofolate + dTMP (R02101, EC 2.1.1.45). Catalysed by thymidylate synthase: SR187_5210.
* Dihydrofolate <=> Tetrahydrofolate. Tetrahydrofolate + NAD+ <=> Dihydrofolate + NADH + H+ (R00936, EC 1.5.1.3). Catalysed by dihydrofolate reductase: SR187_5205.
* Dihydrofolate <=> Tetrahydrofolate. Tetrahydrofolate + NADP+ <=> Dihydrofolate + NADPH + H+ (R00939, EC 1.5.1.3). Catalysed by dihydrofolate reductase: SR187_5205.
* Folinic acid => 5,10-Methenyltetrahydrofolate. ATP + Folinic acid + H+ <=> ADP + Orthophosphate + 5,10-Methenyltetrahydrofolate (R02301, EC 6.3.3.2). Catalysed by 5-formyltetrahydrofolate cyclo-ligase: SR187_9415.
* 5,10-Methenyltetrahydrofolate => Tetrahydrofolate. 5'-Phosphoribosylglycinamide + 5,10-Methenyltetrahydrofolate + H2O <=> 5'-Phosphoribosyl-N-formylglycinamide + Tetrahydrofolate (R04326, EC 2.1.2.2). Catalysed by phosphoribosylglycinamide formyltransferase 1: SR187_0275.
* 10-Formyltetrahydrofolate => Tetrahydrofolate. L-Methionyl-tRNA + 10-Formyltetrahydrofolate <=> Tetrahydrofolate + N-Formylmethionyl-tRNA (R03940, EC 2.1.2.9). Catalysed by methionyl-tRNA formyltransferase: SR187_2000.
* 10-Formyltetrahydrofolate <=> Tetrahydrofolate. 10-Formyltetrahydrofolate + 5'-Phosphoribosylglycinamide <=> Tetrahydrofolate + 5'-Phosphoribosyl-N-formylglycinamide (R04325, EC 2.1.2.2). Catalysed by phosphoribosylglycinamide formyltransferase 1: SR187_0275.
* 10-Formyltetrahydrofolate <=> Tetrahydrofolate. 10-Formyltetrahydrofolate + 1-(5'-Phosphoribosyl)-5-amino-4-imidazolecarboxamide <=> Tetrahydrofolate + 1-(5'-Phosphoribosyl)-5-formamido-4-imidazolecarboxamide (R04560, EC 2.1.2.3). Catalysed by phosphoribosylaminoimidazolecarboxamide formyltransferase / IMP cyclohydrolase: purH (SR187_0280).
* Folate => Tetrahydrofolate. Tetrahydrofolate + 2 NAD+ <=> Folate + 2 NADH + 2 H+ (R00937, EC 1.5.1.3). Catalysed by dihydrofolate reductase: SR187_5205.
* Folate => Tetrahydrofolate. Tetrahydrofolate + 2 NADP+ <=> Folate + 2 NADPH + 2 H+ (R00940, EC 1.5.1.3). Catalysed by dihydrofolate reductase: SR187_5205.
* Folate <=> Dihydrofolate. Dihydrofolate + NAD+ <=> Folate + NADH + H+ (R02235, EC 1.5.1.3). Catalysed by dihydrofolate reductase: SR187_5205.
* Folate <=> Dihydrofolate. Dihydrofolate + NADP+ <=> Folate + NADPH + H+ (R02236, EC 1.5.1.3). Catalysed by dihydrofolate reductase: SR187_5205.

Modules complete in this genome
* C1-unit interconversion, prokaryotes (M00140)
